Starch and sucrose metabolism in Streptococcus periodonticum
Subsystem of 2490633.3 (emmamglass/ProbioticsAndWomensHealth), a genome-scale metabolic model of Streptococcus periodonticum. It holds 12 reactions and 18 genes.
The model file names no subsystems; reactions are grouped by the subsystem or pathway that their identifiers have in BiGG, VMH, KEGG or MetaCyc, so a group may be only a fragment of its pathway.
Identifiers like spei:EHW89_08965 are KEGG genes, often of other species, which seem to stand in for this genome's matching genes.

- Glucose-1-phosphate + Amylose <-> Starch + Phosphate in the cytosol. 1,4-alpha-D-Glucan:orthophosphate alpha-D-glucosyltransferase (EC 2.4.1.1), encoded by spei:EHW89_08965 or spei:EHW89_02965 or spei:EHW89_04145 or let:O77CONTIG1_04657 or spei:EHW89_08930 or jep:BW721_00145 or spei:EHW89_08925.
- TRHL + Protein N-pros-phosphohistidine <-> Trehalose 6-phosphate + Protein histidine in the cytosol. rxn11965 (EC 2.7.1.69), encoded by spei:EHW89_02235.
- H2O + Trehalose 6-phosphate <-> ALPHA-D-GLUCOSE + 6-O-phosphonato-alpha-D-glucopyranose in the cytosol. Alpha,Alpha-Trehalose-6-Phosphate Phosphoglucohydrolase (EC 3.2.1.122), encoded by spei:EHW89_02240.
- H2O + Sucrose <-> ALPHA-D-GLUCOSE + FRUCTOSE in the cytosol. R06088 (EC 3.2.1.20, 3.2.1.26, 3.2.1.48), encoded by spei:EHW89_07280 or laci:CW733_16145.
- H2O + Maltose <-> 2 ALPHA-D-GLUCOSE in the cytosol. maltose glucohydrolase (EC 3.2.1.20), encoded by laci:CW733_16145.
- FRUCTOSE + ATP <-> ADP + H+ + 6-O-phosphonato-beta-D-fructofuranose in the cytosol. Hexokinase (EC 2.7.1.1, 2.7.1.4), encoded by spei:EHW89_07270.
- Maltose + Protein N-pros-phosphohistidine <-> maltose-6-phosphate + Protein histidine in the cytosol. Protein-N(pai)-phosphohistidine:sugar N(pai)-phosphotransferase (EC 2.7.1.69), encoded by spei:EHW89_06895.
- Sucrose + Protein N-pros-phosphohistidine <-> 6-Phosphosucrose + Protein histidine in the cytosol. R06212 (EC 2.7.1.69), encoded by cac:CA_C0423 or sans:DK43_02235.
- H2O + 6-Phosphosucrose <-> D-glucose-6-phosphate + D-Fructose in the cytosol. Beta-Fructofuranosidase (EC 3.2.1.26), encoded by spei:EHW89_07280.
- ATP + Glucose-1-phosphate -> ADPglucose + PPi in the cytosol. Adenosine Diphosphate Glucose Pyrophosphorylase (EC 2.7.7.27), encoded by sanc:SANR_0636 or spei:EHW89_02955.
- D-Glucoside + H2O <-> ROH + D-Glucose in the cytosol. D-Glucoside glucohydrolase (EC 3.2.1.21), encoded by noa:BKM31_32915.
- CELB + H2O <-> 2 beta-D-Glucose in the cytosol. Cellobiose Glucohydrolase (EC 3.2.1.21), encoded by noa:BKM31_32915.

Genes: spei:EHW89_08965, spei:EHW89_02965, spei:EHW89_04145, let:O77CONTIG1_04657, spei:EHW89_08930, jep:BW721_00145, spei:EHW89_08925, spei:EHW89_02235, sanc:SANR_0636, spei:EHW89_02955, spei:EHW89_02240, spei:EHW89_06895, spei:EHW89_07270, noa:BKM31_32915, cac:CA_C0423, sans:DK43_02235, spei:EHW89_07280, laci:CW733_16145